Terricaulis silvestris 0127_4
=============================

Carbohydrate-active enzymes of this genome, by CAZy family (locus or protein name [GenBank protein]).
Taxonomy ID: 2686094
Lineage: cellular organisms; Bacteria; Pseudomonadati; Pseudomonadota; Alphaproteobacteria; Caulobacterales; Caulobacteraceae; Terricaulis
Glycoside Hydrolases (GH) in 25 proteins; GlycosylTransferases (GT) in 43 proteins; Polysaccharide Lyases (PL) in 2 proteins; Carbohydrate Esterases (CE) in 2 proteins; Carbohydrate-Binding Modules (CBM) in 3 proteins

GH1
  DSM104635_01615 (Bgla_2) [QGZ94784.1]
  DSM104635_01562 (Bgla_1) [QGZ94732.1]
GH2
  DSM104635_03098 (LacZ) [QGZ96240.1]
GH3
  DSM104635_01665 (NagZ) [QGZ94833.1]
GH5
  DSM104635_01755 [QGZ94920.1]
  DSM104635_02543 (CelH) [QGZ95692.1]
GH13
  DSM104635_03983 (MalL) [QGZ97117.1]
GH15
  DSM104635_02123 [QGZ95275.1]
GH23
  DSM104635_01814 [QGZ94978.1]
  DSM104635_02177 (Slt_1) [QGZ95328.1]
  DSM104635_02660 (Slt_2) [QGZ95808.1]
GH24
  DSM104635_01407 [QGZ94588.1]
GH25
  DSM104635_02393 (AcM) [QGZ95543.1]
GH36
  DSM104635_01779 (RafA) [QGZ94944.1]
GH37
  DSM104635_00458 (TreA) [QGZ93646.1]
GH43+CBM91
  DSM104635_00392 (XynB) [QGZ93580.1]
GH53
  DSM104635_03096 (GanB) [QGZ96238.1]
GH78
  DSM104635_01750 [QGZ94915.1]
GH102
  DSM104635_02603 (MltA) [QGZ95752.1]
GH103
  DSM104635_00964 (MltB) [QGZ94148.1]
GH106
  DSM104635_01757 [QGZ94922.1]
GH140
  DSM104635_01771 [QGZ94936.1]
GH144
  DSM104635_01619 [QGZ94788.1]
GH171
  DSM104635_02247 [QGZ95398.1]
GH176
  DSM104635_02588 [QGZ95737.1]
GT1
  DSM104635_03478 (fragment) [QGZ96618.1]
GT2
  DSM104635_01010 (YfdH) [QGZ94194.1]
  DSM104635_00863 (HyaD) [QGZ94047.1]
  DSM104635_01176 (ArnC) [QGZ94358.1]
  DSM104635_01174 [QGZ94356.1]
  DSM104635_00869 (SpsA) [QGZ94053.1]
  DSM104635_01609 [QGZ94779.1]
  DSM104635_01611 [QGZ94781.1]
  DSM104635_02643 (fragment) [QGZ95792.1]
  DSM104635_03424 (Wbbl_1) [QGZ96564.1]
  DSM104635_02940 (IcaA) [QGZ96084.1]
  DSM104635_01963 [QGZ95120.1]
  DSM104635_03425 (Wbbl_2) [QGZ96565.1]
GT4
  DSM104635_00210 (Kane_2) [QGZ93400.1]
  DSM104635_00209 (Kane_1) [QGZ93399.1]
  DSM104635_00859 (GlgA) [QGZ94043.1]
  DSM104635_00761 (Pimb_2) (fragment) [QGZ93946.1]
  DSM104635_00203 [QGZ93393.1]
  DSM104635_01477 (EpsD) [QGZ94650.1]
  DSM104635_00214 (Pimb_1) [QGZ93404.1]
  DSM104635_03310 (MgtA) [QGZ96450.1]
  DSM104635_02589 (Msha_2) [QGZ95738.1]
  DSM104635_03348 (Pimb_3) [QGZ96488.1]
GT4+GT2
  DSM104635_03418 (EpsH) [QGZ96558.1]
GT9
  DSM104635_00762 [QGZ93947.1]
  DSM104635_02585 (RfaF) [QGZ95734.1]
GT19
  DSM104635_02043 (LpxB) [QGZ95199.1]
GT20
  DSM104635_02124 (OtsA) [QGZ95276.1]
GT25
  DSM104635_01523 [QGZ94693.1]
GT26
  DSM104635_00969 (TagA) [QGZ94153.1]
GT28
  DSM104635_02827 (MurG) [QGZ95972.1]
GT30
  DSM104635_01311 (WaaA) [QGZ94492.1]
GT51
  DSM104635_00753 (Pbpg_1) [QGZ93938.1]
  DSM104635_00817 (Pbpd_1) [QGZ94001.1]
  DSM104635_02235 (Pbpd_2) [QGZ95386.1]
  DSM104635_02261 (MrcA) [QGZ95412.1]
  DSM104635_03928 (PbpF) (fragment) [QGZ97063.1]
  DSM104635_02440 (Pbpg_2) [QGZ95590.1]
GT119
  DSM104635_02719 (MrdB) [QGZ95866.1]
  DSM104635_02828 (FtsW) [QGZ95973.1]
GTnc
  DSM104635_00212 [QGZ93402.1]
  DSM104635_00211 [QGZ93401.1]
PL10
  DSM104635_00393 [QGZ93581.1]
  DSM104635_03617 [QGZ96756.1]
CE11
  DSM104635_02795 (LpxC) (fragment) [QGZ95940.1]
CE15
  DSM104635_01507 [QGZ94680.1]
CBM32
  DSM104635_01623 [QGZ94792.1]
CBM50+CBM50
  DSM104635_02272 (Nlpd_2) [QGZ95423.1]